One subsystem of Gut microbiome atlas model msp_1096, a genome-scale metabolic model of unclassified Oscillospiraceae (metagenomic species pangenome msp_1096): 4 reactions.
The model file names no subsystems; reactions are grouped by the subsystem or pathway that their identifiers have in BiGG, VMH, KEGG or MetaCyc, so a group may be only a fragment of its pathway.

1. Isocitrate:NADP+ oxidoreductase (decarboxylating), EC 1.1.1.42
   NADP + Isocitrate -> NADPH + CO2 + 2-Oxoglutarate  (cytosol)

2. glutathione hydralase (periplasmic), EC 2.3.2.2, 3.4.11.4
   H2O + GSH <-> L-Glutamate + Cys-Gly  (cytosol)

3. membrane alanyl aminopeptidase, EC 3.4.11.2, 3.4.11.1, 3.4.11.23, 3.4.13.3
   H2O + Cys-Gly <-> Glycine + L-Cysteine  (cytosol)

4. S-adenosylmethioninamine:cadaverine 3-aminopropyltransferase, EC 2.5.1.16
   S-Adenosylmethioninamine + Cadaverine -> H+ + 5-Methylthioadenosine + Aminopropylcadaverine  (cytosol)

Subsystem: Glutathione metabolism